Metabolic network rhea_CAEEL of Caenorhabditis elegans: one group of reactions.

- cyclic pyranopterin monophosphate synthase: (8S)-3',8-cyclo-7,8-dihydroguanosine 5'-triphosphate <=> cyclic pyranopterin phosphate + diphosphate [generic compartment 1]. Genes: moc-5
- guanylate cyclase: GTP <=> diphosphate + 3',5'-cyclic GMP [generic compartment 1]. Genes: daf-11 or odr-1 or gcy-11 or gcy-12 or gcy-13 or gcy-14 or gcy-15 or gcy-17 or gcy-18 or gcy-19 or gcy-1 or gcy-20 or gcy-21 or gcy-22 or gcy-23 or gcy-25 or gcy-27 or gcy-28 or gcy-29 or gcy-2 or gcy-31 or gcy-32 or gcy-33 or gcy-34 or gcy-35 or gcy-36 or gcy-37 or gcy-3 or gcy-4 or gcy-5 or gcy-6 or gcy-7 or gcy-8 or gcy-9
- ribonuclease T2: a 3'-end 3'-phospho-ribonucleotide-RNA + a 5'-end dephospho-ribonucleoside-RNA <=> a ribonucleotidyl-ribonucleotide-RNA + H2O [generic compartment 1]. Genes: rnst-2

Group: Lyases: phosphorus-oxygen lyases (EC 4.6)
